Organism: Burkholderia paludis. Proteins placed by automatic annotation (unreviewed entries).

Sub-pathway: L-glutamate 5-semialdehyde from L-glutamate
Step 1 of 2: glutamate 5-kinase (EC 2.7.2.11). Genes: proB (BPA30113_03658, A0A6J5E7C0)
  L-glutamate + ATP = L-glutamyl 5-phosphate + ADP [RHEA:14877]
Step 2 of 2: glutamate-5-semialdehyde dehydrogenase (EC 1.2.1.41). Genes: proA (BPA30113_03729, A0A6J5E873)
  L-glutamate 5-semialdehyde + phosphate + NADP(+) = L-glutamyl 5-phosphate + NADPH + H(+) [RHEA:19541]

Sub-pathway: L-proline from L-glutamate 5-semialdehyde
Step 1 of 1: pyrroline-5-carboxylate reductase (EC 1.5.1.2). Genes: proC (BPA30113_04118, A0A6J5E4E1)
  L-proline + NAD(+) = (S)-1-pyrroline-5-carboxylate + NADH + 2 H(+) [RHEA:14105]
  L-proline + NADP(+) = (S)-1-pyrroline-5-carboxylate + NADPH + 2 H(+) [RHEA:14109]

Pathway: L-proline biosynthesis (amino-acid biosynthesis) in Burkholderia paludis.
